A KEGG organism pathway
Organism: Draconibacterium orientale (Prokaryotes > Bacteria > Bacteroidota > Draconibacterium)
Derived from the reference map by orthology, which does not show that the pathway is active here.

Reactions:
- Benzoyl phosphate => Benzoate. Benzoyl phosphate + H2O <=> Benzoate + Orthophosphate (R01421, EC 3.6.1.7). Catalysed by acylphosphatase: FH5T_14765.

This pathway is Aminobenzoate degradation - Draconibacterium orientale.
KEGG pathway dori00627
Class: Metabolism > Xenobiotics biodegradation and metabolism
